Pathway: Amino sugar and nucleotide sugar metabolism - Brucella melitensis bv. 1 16M
KEGG pathway bme00520
Organism: Brucella melitensis bv. 1 16M (Prokaryotes > Bacteria > Alphaproteobacteria > Brucella)
Genes are placed on KEGG's reference pathway by orthology. The organism may not use every step.
Class: Metabolism > Glycan biosynthesis and metabolism

[UDP-MurNAc biosynthesis, Fru-6P => UDP-MurNAc (module M00995, complete in this genome)]
Step 1: D-Fructose 6-phosphate => D-Glucosamine 6-phosphate. L-Glutamine + D-Fructose 6-phosphate <=> L-Glutamate + D-Glucosamine 6-phosphate (R00768, EC 2.6.1.16). Catalysed by glutamine---fructose-6-phosphate transaminase (isomerizing): BMEII0685, BMEII0384.
Step 2: D-Glucosamine 6-phosphate <=> alpha-D-Glucosamine 1-phosphate. alpha-D-Glucosamine 1-phosphate <=> D-Glucosamine 6-phosphate (R02060, EC 5.4.2.10). Catalysed by phosphoglucosamine mutase: BMEI0344.
Step 3: alpha-D-Glucosamine 1-phosphate => N-Acetyl-alpha-D-glucosamine 1-phosphate. Acetyl-CoA + alpha-D-Glucosamine 1-phosphate <=> CoA + N-Acetyl-alpha-D-glucosamine 1-phosphate (R05332, EC 2.3.1.157). Catalysed by bifunctional UDP-N-acetylglucosamine pyrophosphorylase / glucosamine-1-phosphate N-acetyltransferase: BMEII0684.
Step 4: N-Acetyl-alpha-D-glucosamine 1-phosphate => UDP-N-acetyl-alpha-D-glucosamine. UTP + N-Acetyl-alpha-D-glucosamine 1-phosphate <=> Diphosphate + UDP-N-acetyl-alpha-D-glucosamine (R00416, EC 2.7.7.23). Catalysed by bifunctional UDP-N-acetylglucosamine pyrophosphorylase / glucosamine-1-phosphate N-acetyltransferase: BMEII0684.
Step 5: UDP-N-acetyl-alpha-D-glucosamine => UDP-N-acetyl-3-(1-carboxyvinyl)-D-glucosamine. Phosphoenolpyruvate + UDP-N-acetyl-alpha-D-glucosamine <=> UDP-N-acetyl-3-(1-carboxyvinyl)-D-glucosamine + Orthophosphate (R00660, EC 2.5.1.7). Catalysed by UDP-N-acetylglucosamine 1-carboxyvinyltransferase: BMEI1666.
Step 6: UDP-N-acetyl-3-(1-carboxyvinyl)-D-glucosamine => UDP-N-acetylmuramate. UDP-N-acetylmuramate + NAD+ <=> UDP-N-acetyl-3-(1-carboxyvinyl)-D-glucosamine + NADH + H+ (R03191, EC 1.3.1.98). Catalysed by UDP-N-acetylmuramate dehydrogenase: BMEI0581. Alternatively: UDP-N-acetylmuramate + NADP+ <=> UDP-N-acetyl-3-(1-carboxyvinyl)-D-glucosamine + NADPH + H+ (R03192, EC 1.3.1.98). Catalysed by UDP-N-acetylmuramate dehydrogenase: BMEI0581.

[UDP-Glc biosynthesis, Glc => UDP-Glc (module M00549, complete in this genome)]
Step 1: alpha-D-Glucose => alpha-D-Glucose 6-phosphate. ATP + alpha-D-Glucose <=> ADP + alpha-D-Glucose 6-phosphate (R01786, EC 2.7.1.2). Catalysed by glucokinase: BMEII0251.
Step 2: alpha-D-Glucose 6-phosphate <=> D-Glucose 1-phosphate. D-Glucose 1-phosphate <=> alpha-D-Glucose 6-phosphate (R00959, EC 5.4.2.2). Catalysed by phosphoglucomutase: BMEI1886.
Step 3: D-Glucose 1-phosphate <=> UDP-glucose. UTP + D-Glucose 1-phosphate <=> Diphosphate + UDP-glucose (R00289, EC 2.7.7.9). Catalysed by UTP--glucose-1-phosphate uridylyltransferase: BMEII0023.

[UDP-Xyl/L-Ara biosynthesis, UDP-Glc => UDP-Xyl => UDP-L-Ala (module M00997, complete in this genome)]
Step 1: UDP-glucose => UDP-glucuronate. UDP-glucose + H2O + 2 NAD+ <=> UDP-glucuronate + 2 NADH + 2 H+ (R00286, EC 1.1.1.22). Catalysed by UDPglucose 6-dehydrogenase: BMEII0727.
Step 2: UDP-glucuronate => UDP-D-xylose. UDP-glucuronate <=> UDP-D-xylose + CO2 (R01384, EC 4.1.1.35). Catalysed by UDP-glucuronate decarboxylase: BMEII0731.
Step 3: UDP-D-xylose <=> UDP-L-arabinose. UDP-L-arabinose <=> UDP-D-xylose (R01473, EC 5.1.3.5). Catalysed by UDP-arabinose 4-epimerase: BMEII0730.

[GDP-D-Rha4N biosynthesis, Fru-6P => GDP-D-Rha4N (module M01006, complete in this genome)]
Step 1: D-Fructose 6-phosphate <=> D-Mannose 6-phosphate. D-Mannose 6-phosphate <=> D-Fructose 6-phosphate (R00772, EC 5.3.1.8). Catalysed by mannose-1-phosphate guanylyltransferase / mannose-6-phosphate isomerase: BMEII0900.
Step 2: D-Mannose 6-phosphate <=> D-Mannose 1-phosphate (R01818, EC 5.4.2.8). Catalysed by phosphomannomutase: BMEI1396, BMEII0899.
Step 3: D-Mannose 1-phosphate <=> GDP-mannose. GTP + D-Mannose 1-phosphate <=> Diphosphate + GDP-mannose (R00885, EC 2.7.7.13). Catalysed by mannose-1-phosphate guanylyltransferase: BMEI1395; mannose-1-phosphate guanylyltransferase / mannose-6-phosphate isomerase: BMEII0900.
Step 4: GDP-mannose => GDP-4-dehydro-6-deoxy-D-mannose. GDP-mannose <=> GDP-4-dehydro-6-deoxy-D-mannose + H2O (R00888, EC 4.2.1.47). Catalysed by GDPmannose 4,6-dehydratase: BMEI1413, BMEII0848.
Step 5: GDP-4-dehydro-6-deoxy-D-mannose => GDP-4-amino-4,6-dideoxy-alpha-D-mannose. GDP-4-amino-4,6-dideoxy-alpha-D-mannose + 2-Oxoglutarate <=> GDP-4-dehydro-6-deoxy-D-mannose + L-Glutamate (R10460, EC 2.6.1.102). Catalysed by perosamine synthetase: BMEI1414.

[UDP-MurNAc biosynthesis, anhMurNAc => UDP-MurNAc (module M00996, partly present)]
Step 1: 1,6-Anhydro-N-acetyl-beta-muramate => N-Acetylmuramic acid 6-phosphate. ATP + 1,6-Anhydro-N-acetyl-beta-muramate + H2O <=> ADP + N-Acetylmuramic acid 6-phosphate (R12755, EC 2.7.1.170). Catalysed by anhydro-N-acetylmuramic acid kinase: BMEI1046.
Step 2: N-Acetylmuramic acid 6-phosphate => N-Acetylmuramate. Reaction R11785. No gene is listed for this step.
Step 3: N-Acetylmuramate => N-Acetylmuramic acid alpha-1-phosphate. N-Acetylmuramate + ATP <=> N-Acetylmuramic acid alpha-1-phosphate + ADP (R11024, EC 2.7.1.221). Catalysed by N-acetylmuramate 1-kinase: BMEI2026.
Step 4: N-Acetylmuramic acid alpha-1-phosphate => UDP-N-acetylmuramate. N-Acetylmuramic acid alpha-1-phosphate + UTP <=> UDP-N-acetylmuramate + Diphosphate (R11025, EC 2.7.7.99). Catalysed by N-acetyl-alpha-D-muramate 1-phosphate uridylyltransferase: BMEI2025.

[Further reactions]
- UDP-glucose <=> UDP-alpha-D-galactose (R00291, EC 5.1.3.2). Catalysed by UDP-glucose 4-epimerase: BMEI0921.
- N-Acetyl-D-mannosamine => N-Acetyl-D-mannosamine 6-phosphate. ATP + N-Acetyl-D-mannosamine <=> ADP + N-Acetyl-D-mannosamine 6-phosphate (R02705, EC 2.7.1.60). Catalysed by N-acetylmannosamine-6-phosphate 2-epimerase / N-acetylmannosamine kinase: BMEII0857.
- N-Acetyl-D-mannosamine 6-phosphate <=> N-Acetyl-D-glucosamine 6-phosphate. N-Acetyl-D-glucosamine 6-phosphate <=> N-Acetyl-D-mannosamine 6-phosphate (R02087, EC 5.1.3.9). Catalysed by N-acetylmannosamine-6-phosphate 2-epimerase / N-acetylmannosamine kinase: BMEII0857.
- N-Acetyl-D-glucosamine 6-phosphate => D-Glucosamine 6-phosphate. N-Acetyl-D-glucosamine 6-phosphate + H2O <=> D-Glucosamine 6-phosphate + Acetate (R02059, EC 3.5.1.25). Catalysed by N-acetylglucosamine-6-phosphate deacetylase: BMEII0385.
- N-Acetyl-D-glucosamine => N-Acetyl-alpha-D-glucosamine 1-phosphate. N-Acetyl-D-glucosamine + ATP <=> N-Acetyl-alpha-D-glucosamine 1-phosphate + ADP (R08968, EC 2.7.1.162, 2.7.1.-). Catalysed by N-acetylmuramate 1-kinase: BMEI2026.
- D-Glucosamine => D-Glucosamine 6-phosphate. ATP + D-Glucosamine <=> ADP + D-Glucosamine 6-phosphate (R01961, EC 2.7.1.8). Catalysed by glucosamine kinase: BMEII0756, BMEII0181.
- Chitobiose => N-Acetyl-D-glucosamine. Chitobiose + H2O <=> 2 N-Acetyl-D-glucosamine (R00022, EC 3.2.1.52). Catalysed by beta-N-acetylhexosaminidase: BMEI1087.
- alpha-D-Glucose 6-phosphate <=> beta-D-Fructose 6-phosphate (R02740, EC 5.3.1.9). Catalysed by glucose-6-phosphate isomerase: BMEI1636.
- alpha-D-Glucose 6-phosphate <=> D-Fructose 6-phosphate (R13199, EC 5.3.1.9). Catalysed by glucose-6-phosphate isomerase: BMEI1636.
- D-Glucose 1-phosphate <=> CDP-glucose. CTP + D-Glucose 1-phosphate <=> Diphosphate + CDP-glucose (R00956, EC 2.7.7.33). Catalysed by glucose-1-phosphate cytidylyltransferase: BMEII0827.
- D-Mannose => D-Mannose 6-phosphate. Protein N(pi)-phospho-L-histidine + D-Mannose <=> Protein histidine + D-Mannose 6-phosphate (R02630, EC 2.7.1.191). Catalysed by mannose PTS system EIIA component: BMEI2032.
- GDP-L-fucose <=> GDP-4-dehydro-6-deoxy-D-mannose. GDP-L-fucose + NADP+ <=> GDP-4-dehydro-6-deoxy-D-mannose + NADPH + H+ (R05692, EC 1.1.1.271). Catalysed by GDP-L-fucose synthase: BMEII0850, BMEII0849.
- D-Fructose => D-Fructose 6-phosphate. ATP + D-Fructose <=> ADP + D-Fructose 6-phosphate (R00760, EC 2.7.1.4). Catalysed by fructokinase: BMEI1779, BMEI1833.

[Modules complete in this genome]
- UDP-Glc biosynthesis, Glc => UDP-Glc (M00549)
- UDP-GlcNAc biosynthesis, prokaryotes, Fru-6P => UDP-GlcNAc (M00909)
- UDP-MurNAc biosynthesis, Fru-6P => UDP-MurNAc (M00995)
- UDP-Xyl/L-Ara biosynthesis, UDP-Glc => UDP-Xyl => UDP-L-Ala (M00997)
- GDP-D-Rha4N biosynthesis, Fru-6P => GDP-D-Rha4N (M01006)
- GDP-Man biosynthesis, Fru-6P => GDP-Man (M01000)
